Naphthalene degradation - Paenarthrobacter ureafaciens
KEGG pathway pue00626
Organism: Paenarthrobacter ureafaciens (Prokaryotes > Bacteria > Actinomycetota > Paenarthrobacter)
Derived from the reference map by orthology, which does not show that the pathway is active here.
Class: Metabolism > Xenobiotics biodegradation and metabolism

[Reactions]
- 1-Hydroxymethylnaphthalene => 1-Naphthaldehyde. 1-Hydroxymethylnaphthalene + NAD+ <=> 1-Naphthaldehyde + NADH + H+ (R06917, EC 1.1.1.1). Catalysed by alcohol dehydrogenase, propanol-preferring: FV140_09735, FV140_18910.
- (2-Naphthyl)methanol => 2-Naphthaldehyde. (2-Naphthyl)methanol + NAD+ <=> 2-Naphthaldehyde + NADH + H+ (R06927, EC 1.1.1.1). Catalysed by alcohol dehydrogenase, propanol-preferring: FV140_09735, FV140_18910.
